MapMan bin: Cell wall organisation > sporopollenin > biosynthesis > medium-chain fatty acid hydroxylase (DEX2)
Species: Dioscorea dumetorum
Database: MapMan bin assignment (PLAZA 5.0)
Identifier: 21.8.1.7
Parent bin: Cell wall organisation > sporopollenin > biosynthesis

Genes assigned to this bin (1):
- DDU272G0389
